Phenylalanine, tyrosine and tryptophan biosynthesis - Streptomyces griseochromogenes
KEGG pathway sgs00400
Organism: Streptomyces griseochromogenes (Prokaryotes > Bacteria > Actinomycetota > Streptomyces)
Genes are placed on KEGG's reference pathway by orthology. The organism may not use every step.
Class: Metabolism > Amino acid metabolism

## Shikimate pathway, phosphoenolpyruvate + erythrose-4P => chorismate (module M00022, partly present)
(1) Phosphoenolpyruvate + D-Erythrose 4-phosphate => 2-Dehydro-3-deoxy-D-arabino-heptonate 7-phosphate. Phosphoenolpyruvate + D-Erythrose 4-phosphate + H2O <=> 2-Dehydro-3-deoxy-D-arabino-heptonate 7-phosphate + Orthophosphate (R01826, EC 2.5.1.54). Catalysed by 3-deoxy-7-phosphoheptulonate synthase: AVL59_37595.
(2) 2-Dehydro-3-deoxy-D-arabino-heptonate 7-phosphate => 3-Dehydroquinate. 2-Dehydro-3-deoxy-D-arabino-heptonate 7-phosphate <=> 3-Dehydroquinate + Orthophosphate (R03083, EC 4.2.3.4). Catalysed by 3-dehydroquinate synthase: AVL59_33935.
(3) 3-Dehydroquinate <=> 3-Dehydroshikimate. 3-Dehydroquinate <=> 3-Dehydroshikimate + H2O (R03084, EC 4.2.1.10). Catalysed by 3-dehydroquinate dehydratase II: AVL59_36670.
(4) 3-Dehydroshikimate <=> Shikimate. Reaction R02413. No gene is listed for this step.
(5) Shikimate => Shikimate 3-phosphate. ATP + Shikimate <=> ADP + Shikimate 3-phosphate (R02412, EC 2.7.1.71). Catalysed by shikimate kinase: AVL59_33940.
(6) Shikimate 3-phosphate <=> 5-O-(1-Carboxyvinyl)-3-phosphoshikimate. Phosphoenolpyruvate + Shikimate 3-phosphate <=> Orthophosphate + 5-O-(1-Carboxyvinyl)-3-phosphoshikimate (R03460, EC 2.5.1.19). Catalysed by 3-phosphoshikimate 1-carboxyvinyltransferase: AVL59_06815.
(7) 5-O-(1-Carboxyvinyl)-3-phosphoshikimate => Chorismate. 5-O-(1-Carboxyvinyl)-3-phosphoshikimate <=> Chorismate + Orthophosphate (R01714, EC 4.2.3.5). Catalysed by chorismate synthase: AVL59_33945.

## Tryptophan biosynthesis, chorismate => tryptophan (module M00023, partly present)
(1) Chorismate => Anthranilate. Chorismate + Ammonia <=> Anthranilate + Pyruvate + H2O (R00985, EC 4.1.3.27). Catalysed by anthranilate synthase component I: AVL59_37215. Alternatively: Chorismate + L-Glutamine <=> Anthranilate + Pyruvate + L-Glutamate (R00986, EC 4.1.3.27). Catalysed by anthranilate synthase component I: AVL59_37215.
(2) Anthranilate <=> N-(5-Phospho-D-ribosyl)anthranilate. N-(5-Phospho-D-ribosyl)anthranilate + Diphosphate <=> Anthranilate + 5-Phospho-alpha-D-ribose 1-diphosphate (R01073, EC 2.4.2.18). Catalysed by anthranilate phosphoribosyltransferase: AVL59_37740.
(3) N-(5-Phospho-D-ribosyl)anthranilate <=> 1-(2-Carboxyphenylamino)-1-deoxy-D-ribulose 5-phosphate (R03509, EC 5.3.1.24). Catalysed by phosphoribosyl isomerase A: AVL59_37255.
(4) 1-(2-Carboxyphenylamino)-1-deoxy-D-ribulose 5-phosphate <=> Indoleglycerol phosphate. 1-(2-Carboxyphenylamino)-1-deoxy-D-ribulose 5-phosphate <=> Indoleglycerol phosphate + CO2 + H2O (R03508, EC 4.1.1.48). Catalysed by indole-3-glycerol phosphate synthase: AVL59_37195.
(5) Indoleglycerol phosphate <=> L-Tryptophan. L-Serine + Indoleglycerol phosphate <=> L-Tryptophan + D-Glyceraldehyde 3-phosphate + H2O (R02722, EC 4.2.1.20). Catalysed by tryptophan synthase alpha chain: AVL59_37180; tryptophan synthase beta chain: AVL59_37185; tryptophan synthase beta chain: AVL59_31340.

## Phenylalanine biosynthesis, chorismate => phenylpyruvate => phenylalanine (module M00024, partly present)
(1) Chorismate <=> Prephenate (R01715, EC 5.4.99.5). Catalysed by chorismate mutase: AVL59_37015; chorismate mutase: AVL59_04665; chorismate mutase: AVL59_35545.
(2) Prephenate => Phenylpyruvate. Prephenate <=> Phenylpyruvate + H2O + CO2 (R01373, EC 4.2.1.51). Catalysed by prephenate dehydratase: AVL59_46875.
(3) Phenylpyruvate <=> L-Phenylalanine. L-Phenylalanine + 2-Oxoglutarate <=> Phenylpyruvate + L-Glutamate (R00694, EC 2.6.1.1, 2.6.1.9). Catalysed by aspartate aminotransferase: AVL59_02560, AVL59_04045; histidinol-phosphate aminotransferase: AVL59_28575, AVL59_32600, AVL59_36110, AVL59_37270, AVL59_46975.

## Tyrosine biosynthesis, chorismate => HPP => tyrosine (module M00025, partly present)
(1) Chorismate <=> Prephenate. Reaction R01715 (AVL59_37015, AVL59_04665, AVL59_35545), as in step 1 of module M00024.
(2) Prephenate <=> 3-(4-Hydroxyphenyl)pyruvate. Prephenate + NAD+ <=> 3-(4-Hydroxyphenyl)pyruvate + CO2 + NADH + H+ (R01728, EC 1.3.1.12). Catalysed by prephenate dehydrogenase: AVL59_29665, AVL59_35540.
(3) 3-(4-Hydroxyphenyl)pyruvate <=> L-Tyrosine. L-Tyrosine + 2-Oxoglutarate <=> 3-(4-Hydroxyphenyl)pyruvate + L-Glutamate (R00734, EC 2.6.1.1, 2.6.1.9). Catalysed by aspartate aminotransferase: AVL59_02560, AVL59_04045; histidinol-phosphate aminotransferase: AVL59_28575, AVL59_32600, AVL59_36110, AVL59_37270, AVL59_46975.

## Further reactions
* L-Arogenate => L-Phenylalanine. L-Arogenate <=> L-Phenylalanine + H2O + CO2 (R00691, EC 4.2.1.51). Catalysed by prephenate dehydratase: AVL59_46875.
* Indoleglycerol phosphate <=> Indole. Indoleglycerol phosphate <=> Indole + D-Glyceraldehyde 3-phosphate (R02340, EC 4.2.1.20). Catalysed by tryptophan synthase alpha chain: AVL59_37180; tryptophan synthase beta chain: AVL59_37185; tryptophan synthase beta chain: AVL59_31340.
* Indole => L-Tryptophan. L-Serine + Indole <=> L-Tryptophan + H2O (R00674, EC 4.2.1.20). Catalysed by tryptophan synthase alpha chain: AVL59_37180; tryptophan synthase beta chain: AVL59_37185; tryptophan synthase beta chain: AVL59_31340.

## Compounds on the reference map, across all species
Phosphoenolpyruvate; L-Tryptophan; L-Phenylalanine; L-Tyrosine; Anthranilate; 5-Phospho-alpha-D-ribose 1-diphosphate; Phenylpyruvate; 3,4-Dihydroxybenzoate; Chorismate; Prephenate; D-Erythrose 4-phosphate; Quinate; D-Fructose 1,6-bisphosphate; L-Aspartate 4-semialdehyde; Indole; Shikimate; 3-Hydroxybenzoate; L-Arogenate; 3-Dehydroquinate; D-Fructose 1-phosphate; 3-(4-Hydroxyphenyl)pyruvate; 5-O-(1-Carboxyvinyl)-3-phosphoshikimate; 1-(2-Carboxyphenylamino)-1-deoxy-D-ribulose 5-phosphate; 3-Dehydroshikimate; Shikimate 3-phosphate; Indoleglycerol phosphate; N-(5-Phospho-D-ribosyl)anthranilate; 2-Dehydro-3-deoxy-D-arabino-heptonate 7-phosphate; 6-Deoxy-5-ketofructose 1-phosphate; 2-Amino-3,7-dideoxy-D-threo-hept-6-ulosonic acid; L-Homophenylalanine; 2-Oxo-4-phenylbutyric acid; 2-Benzylmalic acid; 3-Benzylmalic acid; (4R,5R)-4,5-Dihydroxycyclohexa-1(6),2-diene-1-carboxylate

## Related pathways
* Glycolysis / Gluconeogenesis; Pentose phosphate pathway; Ubiquinone and other terpenoid-quinone biosynthesis; Tyrosine metabolism; Phenylalanine metabolism; Benzoate degradation; Tryptophan metabolism; Carbon fixation by Calvin cycle; Folate biosynthesis; Biosynthesis of siderophore group nonribosomal peptides; Biosynthesis of enediyne antibiotics
